Carbohydrate-active enzymes of one genome, by CAZy family (locus or protein name [GenBank protein]).
Glycoside Hydrolases (GH) in 12 proteins; GlycosylTransferases (GT) in 33 proteins; Carbohydrate Esterases (CE) in 1 proteins; Carbohydrate-Binding Modules (CBM) in 3 proteins

GH23
  ACMC5U_06410 [XOB97235.1]
  ACMC5U_06295 [XOB97212.1]
  ACMC5U_02880 [XOB96559.1]
GH23+CBM50+CBM50+CBM50
  ACMC5U_00535 [XOB96103.1]
GH24
  ACMC5U_06770 [XOB97306.1]
GH57
  ACMC5U_09580 [XOB95160.1]
  ACMC5U_09585 [XOB95161.1]
  ACMC5U_09605 [XOB95165.1]
GH103
  ACMC5U_09560 (MltB) [XOB95156.1]
GH114
  ACMC5U_06160 [XOB97185.1]
GHnc
  ACMC5U_00825 (MdH) [XOB96160.1]
  ACMC5U_07035 [XOB97355.1]
GT2
  ACMC5U_00540 [XOB96104.1]
  ACMC5U_11330 [XOB95491.1]
  ACMC5U_05480 [XOB97051.1]
  ACMC5U_03180 [XOB96615.1]
GT4
  ACMC5U_02415 [XOB96472.1]
  ACMC5U_13080 [XOB95827.1]
  ACMC5U_03115 [XOB96604.1]
  ACMC5U_05495 [XOB97053.1]
  ACMC5U_03110 [XOB96603.1]
  ACMC5U_13045 [XOB95820.1]
  ACMC5U_13070 [XOB95825.1]
  ACMC5U_12075 [XOB95636.1]
  ACMC5U_01590 [XOB96311.1]
  ACMC5U_08065 [XOB94876.1]
GT5
  ACMC5U_11575 (GlgA) [XOB95539.1]
  ACMC5U_09595 [XOB95163.1]
GT9
  ACMC5U_12360 [XOB95693.1]
  ACMC5U_12355 (WaaF) [XOB95692.1]
  ACMC5U_03105 [XOB96602.1]
  ACMC5U_03335 [XOB96644.1]
  ACMC5U_04210 [XOB96806.1]
GT19
  ACMC5U_10380 (LpxB) [XOB95310.1]
GT28
  ACMC5U_01560 [XOB96306.1]
GT30
  ACMC5U_10200 [XOB95274.1]
GT35
  ACMC5U_05700 (GlgP) [XOB97094.1]
GT51
  ACMC5U_08295 [XOB94921.1]
GT66
  ACMC5U_11555 (fragment) [XOB95536.1]
GT119
  ACMC5U_01555 (FtsW) [XOB96305.1]
  ACMC5U_06115 (RodA) [XOB97176.1]
GT121
  ACMC5U_13345 [XOB95873.1]
GTnc
  ACMC5U_09170 [XOB95079.1]
  ACMC5U_09640 (fragment) [XOB95172.1]
  ACMC5U_06915 [XOB97331.1]
CE11
  ACMC5U_13200 (LpxC) [XOB95844.1]
CBM48
  ACMC5U_07600 [XOB94784.1]
CBM50
  ACMC5U_05290 [XOB97014.1]

Name of this entry: Deferribacteres bacterium DY0609.